A KEGG organism pathway
Organism: Streptomyces nigrescens (Prokaryotes > Bacteria > Actinomycetota > Streptomyces)
The steps and any description are KEGG's general ones. This genome's genes are matched to them by orthology.

Reactions:
  Demethylphosphinothricin => N-Acetyldemethylphosphinothricin. Demethylphosphinothricin + Acetyl-CoA <=> N-Acetyldemethylphosphinothricin + CoA (R08871, EC 2.3.1.183). Catalysed by phosphinothricin acetyltransferase: bar (HEK616_00970).
  L-Phosphinothricin => N-Acetylphosphinothricin. Acetyl-CoA + L-Phosphinothricin <=> CoA + N-Acetylphosphinothricin (R08938, EC 2.3.1.183). Catalysed by phosphinothricin acetyltransferase: bar.

The pathway described above: Phosphonate and phosphinate metabolism - Streptomyces nigrescens
KEGG pathway snig00440
Class: Metabolism > Metabolism of other amino acids

Natural products containing carbon-phosphorous bonds, so-called C-P compounds, are derivatives of phosphonate and phosphinate with substitution of alkyl group for hydrogen of phosphorus-hydrogen bonds. C-P compounds have been found in many organisms, but only protists and bacteria, mostly Actinobacteria, have biosynthetic capacity. A common reaction in the biosynthetic pathway is C-P bond forming reaction from phosphoenolpyruvate (PEP) to phosphonopyruvate (PnPy) catalyzed by PEP phosphomutase. 2-Aminoethylphosphonate (AEP) is the most abundant C-P compound in the natural world. AEP derivatives include phosphonoprotein, phosphonoglycan, and phosphonolipid. Other known C-P compounds are bioactive substances used in medicine (antibiotics) and agriculture (herbicide) such as fosfomycin, FR-33289, rhizocticin, and bialaphos.
